Organism: Silvimonas soli 17-6, genome GCF_030035605.1 (Betaproteobacteria); 9 of 9 orthologous groups of one pathway present.

- LpxA, Acyl-[acyl carrier protein]--UDP-N-acetylglucosamine O-acyltransferase (COG1043; EC 2.3.1.129): N7220_RS20225 (WP_283149340.1, 258 aa)
- LpxC, UDP-3-O-acyl-N-acetylglucosamine deacetylase (COG0774; EC 3.5.1.108): N7220_RS10955 (WP_283147560.1, 304 aa)
- LpxD, UDP-3-O-[3-hydroxymyristoyl] glucosamine N-acyltransferase (COG1044; EC 2.3.1.191): N7220_RS20215 (WP_283149338.1, 344 aa)
- LpxB, Lipid A disaccharide synthetase (COG0763; EC 2.4.1.182): N7220_RS20230 (WP_283149341.1, 392 aa)
- LpxK, Tetraacyldisaccharide-1-P 4'-kinase (Lipid A 4'-kinase) (COG1663; EC 2.7.1.130): N7220_RS14830 (WP_283148296.1, 351 aa)
- KdsA, 3-deoxy-D-manno-octulosonic acid (KDO) 8-phosphate synthase (COG2877; EC 2.5.1.55): N7220_RS00210 (WP_283149457.1, 283 aa)
- KdsB, CMP-2-keto-3-deoxyoctulosonic acid synthetase (COG1212; EC 2.7.7.38): N7220_RS14840 (WP_283148298.1, 254 aa)
- KdtA, 3-deoxy-D-manno-octulosonic-acid transferase (COG1519; EC 2.4.99.12;EC 2.4.99.13): N7220_RS11770 (WP_283147714.1, 428 aa)
- LpxP, Palmitoleoyl-ACP: Kdo2-lipid-IV acyltransferase (COG1560; EC 2.3.1.242): N7220_RS08070 (WP_283150943.1, 291 aa), N7220_RS08075 (WP_283150944.1, 290 aa), N7220_RS13525 (WP_283148052.1, 309 aa)

Pathway or system: Lipid A biosynthesis.
